Organism: Mycena chlorophos. Proteins placed by automatic annotation (unreviewed entries).

Sub-pathway: L-glutamate from L-proline
Step 2 of 2: L-glutamate gamma-semialdehyde dehydrogenase (EC 1.2.1.88). Genes: HMN09_01280900 (A0A8H6VUX6)
  L-glutamate 5-semialdehyde + NAD(+) + H2O = L-glutamate + NADH + 2 H(+) [RHEA:30235]

Pathway: L-proline degradation into L-glutamate (amino-acid degradation) in Mycena chlorophos.
